Vitamin B6 metabolism in Clostridium spiroforme DSM 1552
Subsystem of AGORA2 Clostridium spiroforme DSM 1552, a genome-scale metabolic model of Clostridium spiroforme DSM 1552, version 2.01. It holds 7 reactions and 7 genes.

reaction | equation | compartment | EC | gene rule | PMID
Erythrose 4-phosphate dehydrogenase | D-Erythrose 4-phosphate + H2O + NAD+ <-> 4-Phospho-D-erythronate + 2 H+ + NADH | cytosol | 1.2.1.72 | 428126.7.1968.peg | -
Erythronate 4-phosphate (4per) dehydrogenase | 4-Phospho-D-erythronate + NAD+ <-> H+ + NADH + 2-Oxo-3-hydroxy-4-phosphobutanoate | cytosol | 1.1.1.290 | 428126.7.1602_4.peg or 428126.7.1916_4.peg | -
O-Phospho-4-hydroxy-L-threonine:2-oxoglutarate aminotransferase | L-glutamate + 2-Oxo-3-hydroxy-4-phosphobutanoate <-> 2-Oxoglutarate + O-Phospho-4-hydroxy-L-threonine | cytosol | 2.6.1.52 | 428126.7.1917.peg | -
4-Hydroxy-L-threonine synthase | H2O + O-Phospho-4-hydroxy-L-threonine -> 4-Hydroxy-L-threonine + phosphate | cytosol | 4.2.3.1 | 428126.7.peg.759 | -
Pyridoxamine Kinase | ATP + Pyridoxamine -> ADP + H+ + Pyridoxamine 5-phosphate | cytosol | 2.7.1.35 | 428126.7.peg.260 | -
Pyridoxal Kinase | ATP + Pyridoxal -> ADP + H+ + Pyridoxal 5-phosphate | cytosol | 2.7.1.35 | 428126.7.260_11.peg | -
Pyridoxine Kinase | ATP + Pyridoxine -> ADP + H+ + Pyridoxine 5-phosphate | cytosol | 2.7.1.35 | 428126.7.peg.260 | -

Genes: 428126.7.peg.759, 428126.7.1968.peg, 428126.7.1917.peg, 428126.7.1602_4.peg, 428126.7.1916_4.peg, 428126.7.peg.260, 428126.7.260_11.peg